Tetrahydrofolate interconversion in Quadrisphaera setariae

Class: One-carbon metabolism. Proteins placed by automatic annotation (unreviewed entries).

Member: glycine hydroxymethyltransferase (EC 2.1.2.1). Genes: glyA (FMM08_06930, A0A5C8ZJ60), glyA (FMM08_01240, A0A5C8ZM22)
  (6R)-5,10-methylene-5,6,7,8-tetrahydrofolate + glycine + H2O = (6S)-5,6,7,8-tetrahydrofolate + L-serine [RHEA:15481]
Member: methylenetetrahydrofolate reductase (NADH) (EC 1.5.1.54); methylenetetrahydrofolate reductase [NAD(P)H] (EC 1.5.1.20). Genes: FMM08_05925 (A0A5C8ZHC7)
  (6S)-5-methyl-5,6,7,8-tetrahydrofolate + NAD(+) = (6R)-5,10-methylene-5,6,7,8-tetrahydrofolate + NADH + H(+) [RHEA:19821]
Member: methenyltetrahydrofolate cyclohydrolase (EC 3.5.4.9); methylenetetrahydrofolate dehydrogenase (NADP(+)) (EC 1.5.1.5). Genes: folD (FMM08_01245, A0A5C8ZL83)
  (6R)-5,10-methenyltetrahydrofolate + H2O = (6R)-10-formyltetrahydrofolate + H(+) [RHEA:23700]
  (6R)-5,10-methylene-5,6,7,8-tetrahydrofolate + NADP(+) = (6R)-5,10-methenyltetrahydrofolate + NADPH [RHEA:22812]
